Organism: Stutzerimonas kirkiae. Proteins placed by automatic annotation (unreviewed entries).

Sub-pathway: protein N(6)-(lipoyl)lysine from octanoyl-[acyl-carrier-protein]
Step 1 of 2: lipoyl(octanoyl) transferase (EC 2.3.1.181). Genes: lipB (DNJ96_15495, A0A4Q9R1H0)
  octanoyl-[ACP] + L-lysyl-[protein] = N(6)-octanoyl-L-lysyl-[protein] + holo-[ACP] + H(+) [RHEA:17665]
Step 2 of 2: lipoyl synthase (EC 2.8.1.8). Genes: lipA (DNJ96_15490, A0A4Q9R0B2)
  [[Fe-S] cluster scaffold protein carrying a second [4Fe-4S](2+) cluster] + N(6)-octanoyl-L-lysyl-[protein] + 2 oxidized [2Fe-2S]-[ferredoxin] + 2 S-adenosyl-L-methionine + 4 H(+) = [[Fe-S] cluster scaffold protein] + N(6)-[(R)-dihydrolipoyl]-L-lysyl-[protein] + 4 Fe(3+) + 2 hydrogen sulfide + 2 5'-deoxyadenosine + 2 L-methionine + 2 reduced [2Fe-2S]-[ferredoxin] [RHEA:16585]

Pathway: protein lipoylation via endogenous pathway (protein modification) in Stutzerimonas kirkiae.
